One subsystem of 2850323.3 (emmamglass/ProbioticsAndWomensHealth), a genome-scale metabolic model of Diplocloster agilis: 4 reactions and 4 genes.
The model file names no subsystems; reactions are grouped by the subsystem or pathway that their identifiers have in BiGG, VMH, KEGG or MetaCyc, so a group may be only a fragment of its pathway.
Identifiers like rto:RTO_14700 are KEGG genes, often of other species, which seem to stand in for this genome's matching genes.

reaction | equation | compartment | EC | gene rule | PMID
UDP-N-acetylmuramate:L-alanine ligase (ADP-forming) | UDP-MurNAc + ATP + L-Alanine -> Phosphate + UDP-N-acetylmuramoyl-L-alanine + ADP + H+ | cytosol | 6.3.2.8 | rto:RTO_14700 | -
UDP-N-acetylmuramoyl-L-alanine:D-glutamate ligase(ADP-forming) | UDP-N-acetylmuramoyl-L-alanine + ATP + D-Glutamate -> UDP-N-acetylmuramoyl-L-alanyl-D-glutamate + ADP + Phosphate + H+ | cytosol | 6.3.2.9 | rgn:RGna_05065 | -
D-Glutamine amidohydrolase | D-Glutamine + H2O -> NH3 + D-Glutamate | cytosol | 3.5.1.2, 3.5.1.35, 3.5.1.38 | bju:BJ6T_59050 | -
Glutamate Racemase | L-Glutamate <-> D-Glutamate | cytosol | 5.1.1.3 | rum:CK1_13330 | -

Subsystem: D-Glutamine and D-glutamate metabolism